Histidine biosynthesis in Imtechella halotolerans JCM 17677

Genome GCF_028743515.2 (Bacteroidota); 10 of 11 orthologous groups present.

- PrsA, Phosphoribosylpyrophosphate synthetase (COG0462; EC 2.7.6.1): PT603_RS12410 (WP_008237400.1, 313 aa)
- HisG, ATP phosphoribosyltransferase (COG0040; EC 2.4.2.17): PT603_RS04850 (WP_008240964.1, 285 aa)
- HisI2, Phosphoribosyl-ATP pyrophosphohydrolase (COG0140; EC 3.6.1.31): PT603_RS04815 (WP_008240952.1, 199 aa)
- HisI1, Phosphoribosyl-AMP cyclohydrolase (COG0139; EC 3.5.4.19): PT603_RS04815 (WP_008240952.1, 199 aa)
- HisA, Phosphoribosylformimino-5-aminoimidazole carboxamide ribonucleotide (ProFAR) isomerase (COG0106; EC 5.3.1.16): PT603_RS04825 (WP_008240954.1, 240 aa)
- HisF, Imidazole glycerol-phosphate, synthase subunit (COG0107; EC 4.3.2.10): PT603_RS04820 (WP_008240953.1, 251 aa)
- HisH, Imidazole glycerol-phosphate synthase, glutamine amidotransferase subunit (COG0118; EC 4.3.2.10): PT603_RS04830 (WP_008240956.1, 193 aa)
- HisB2, Imidazole glycerol-phosphate dehydratase (COG0131; EC 4.2.1.19): PT603_RS04835 (WP_008240958.1, 378 aa)
- HisB1/GmhB, Histidinol phosphatase, HAD superfamily (COG0241; EC 3.1.3.15): PT603_RS04835 (WP_008240958.1, 378 aa)
- HisD, Histidinol dehydrogenase (COG0141; EC 1.1.1.23): PT603_RS04845 (WP_008240963.1, 426 aa)
Not found in this genome: HIS2 (COG1387)
